Glycolysis in Sporocytophaga myxococcoides

Class: Carbohydrate degradation. Proteins placed by automatic annotation (unreviewed entries).

Sub-pathway: D-glyceraldehyde 3-phosphate and glycerone phosphate from D-glucose
Step 2 of 4: glucose-6-phosphate isomerase (EC 5.3.1.9). Genes: pgi (MYP_4121, A0A098LIS5)
  alpha-D-glucose 6-phosphate = beta-D-fructose 6-phosphate [RHEA:11816]
Step 3 of 4: 6-phosphofructokinase (EC 2.7.1.11). Genes: pfkA (MYP_488, A0A098LA29)
  beta-D-fructose 6-phosphate + ATP = beta-D-fructose 1,6-bisphosphate + ADP + H(+) [RHEA:16109]
Step 4 of 4: fructose-bisphosphate aldolase (EC 4.1.2.13). Genes: MYP_4442 (A0A098LL90)
  beta-D-fructose 1,6-bisphosphate = D-glyceraldehyde 3-phosphate + dihydroxyacetone phosphate [RHEA:14729]

Sub-pathway: D-glyceraldehyde 3-phosphate from glycerone phosphate
Step 1 of 1: triose-phosphate isomerase (EC 5.3.1.1). Genes: tpiA (MYP_4450, A0A098LJR4)
  D-glyceraldehyde 3-phosphate = dihydroxyacetone phosphate [RHEA:18585]

Sub-pathway: pyruvate from D-glyceraldehyde 3-phosphate
Step 2 of 5: phosphoglycerate kinase (EC 2.7.2.3). Genes: pgk (MYP_4999, A0A098LP18)
  (2R)-3-phosphoglycerate + ATP = (2R)-3-phospho-glyceroyl phosphate + ADP [RHEA:14801]
Step 3 of 5: phosphoglycerate mutase (2,3-diphosphoglycerate-dependent) (EC 5.4.2.11); phosphoglycerate mutase (2,3-diphosphoglycerate-independent) (EC 5.4.2.12). Genes: gpmA (MYP_1413, A0A098LB91), gpmI (MYP_1800, A0A098LDP2)
  (2R)-2-phosphoglycerate = (2R)-3-phosphoglycerate [RHEA:15901]
Step 4 of 5: phosphopyruvate hydratase (EC 4.2.1.11). Genes: eno (MYP_1357, A0A098LCE6)
  (2R)-2-phosphoglycerate = phosphoenolpyruvate + H2O [RHEA:10164]
Step 5 of 5: pyruvate kinase (EC 2.7.1.40). Genes: MYP_3810 (A0A098LHZ6)
  pyruvate + ATP = phosphoenolpyruvate + ADP + H(+) [RHEA:18157]
